Protoporphyrin-IX biosynthesis in Anseongella ginsenosidimutans

Class: Porphyrin-containing compound metabolism. Proteins placed by automatic annotation (unreviewed entries).

Sub-pathway: 5-aminolevulinate from L-glutamyl-tRNA(Glu)
Step 1 of 2: glutamyl-tRNA reductase (EC 1.2.1.70). Genes: hemA (EDD80_1089, A0A4R3KNT6)
  (S)-4-amino-5-oxopentanoate + tRNA(Glu) + NADP(+) = L-glutamyl-tRNA(Glu) + NADPH + H(+) [RHEA:12344]
Step 2 of 2: glutamate-1-semialdehyde 2,1-aminomutase (EC 5.4.3.8). Genes: hemL (EDD80_1086, A0A4R3KPR6)
  (S)-4-amino-5-oxopentanoate = 5-aminolevulinate [RHEA:14265]

Sub-pathway: coproporphyrinogen-III from 5-aminolevulinate
Step 1 of 4: porphobilinogen synthase (EC 4.2.1.24). Genes: EDD80_1087 (A0A4R3KNS5)
  2 5-aminolevulinate = porphobilinogen + 2 H2O + H(+) [RHEA:24064]
Step 4 of 4: uroporphyrinogen decarboxylase (EC 4.1.1.37). Genes: hemE (EDD80_1083, A0A4R3KPC8)
  uroporphyrinogen III + 4 H(+) = coproporphyrinogen III + 4 CO2 [RHEA:19865]
